tRNA modification in Poriferisphaera corsica KS4

Genome GCF_007747445.1 (Planctomycetota); 39 of 67 orthologous groups present.

- DusA, tRNA-dihydrouridine synthase (COG0042; EC 1.3.1.91): KS4_RS04465 (WP_145075183.1, 347 aa), KS4_RS07090 (WP_145076495.1, 380 aa)
  (1) 5,6-dihydrouridine(20) in tRNA + NADP(+) = uridine(20) in tRNA + NADPH + H(+). (2) 5,6-dihydrouridine(20) in tRNA + NAD(+) = uridine(20) in tRNA + NADH + H(+)
- MiaA, tRNA A37 N6-isopentenylltransferase MiaA (COG0324; EC 2.5.1.75): KS4_RS12820 (WP_145078769.1, 329 aa)
  adenosine(37) in tRNA + dimethylallyl diphosphate = N(6)-dimethylallyladenosine(37) in tRNA + diphosphate
- MiaB, tRNA A37 methylthiotransferase MiaB (COG0621; EC 2.8.4.3): KS4_RS11450 (WP_145078095.1, 534 aa), KS4_RS12310 (WP_145078492.1, 527 aa)
  N(6)-dimethylallyladenosine(37) in tRNA + (sulfur carrier)-SH + AH2 + 2 S-adenosyl-L-methionine = 2-methylsulfanyl-N(6)-dimethylallyladenosine(37) in tRNA + (sulfur carrier)-H + 5'-deoxyadenosine + L-methionine + A + S-adenosyl-L-homocysteine + 2 H(+)
- MiaE, tRNA isopentenyl-2-thiomethyl-A37 hydroxylase MiaE (COG4445): KS4_RS16825 (WP_200761385.1, 213 aa)
- TsaB, tRNA A37 threonylcarbamoyladenosine modification protein TsaB (COG1214): KS4_RS00775 (WP_200761431.1, 270 aa)
- TsaC, tRNA A37 threonylcarbamoyladenosine synthetase subunit TsaC/SUA5/YrdC (COG0009; EC 2.7.7.87): KS4_RS16115 (WP_145080571.1, 363 aa)
  L-threonine + hydrogencarbonate + ATP = L-threonylcarbamoyladenylate + diphosphate + H2O
- TsaD, tRNA A37 threonylcarbamoyltransferase TsaD (COG0533; EC 2.3.1.234): KS4_RS11535 (WP_145078129.1, 363 aa)
  L-threonylcarbamoyladenylate + adenosine(37) in tRNA = N(6)-L-threonylcarbamoyladenosine(37) in tRNA + AMP + H(+)
- TsaE, tRNA A37 threonylcarbamoyladenosine biosynthesis protein TsaE (COG0802): KS4_RS08885 (WP_200761103.1, 172 aa)
- TcdA, tRNA A37 threonylcarbamoyladenosine dehydratase (COG1179): KS4_RS15490 (WP_145080217.1, 265 aa)
- Trm11, tRNA G10 N-methylase Trm11 (COG1041; EC 2.1.1.214): KS4_RS07010 (WP_145076466.1, 362 aa)
  guanosine(10) in tRNA + S-adenosyl-L-methionine = N(2)-methylguanosine(10) in tRNA + S-adenosyl-L-homocysteine + H(+)
- TrmB, tRNA G46 N7-methylase TrmB (COG0220; EC 2.1.1.33): KS4_RS00255 (WP_200761413.1, 216 aa)
  guanosine(46) in tRNA + S-adenosyl-L-methionine = N(7)-methylguanosine(46) in tRNA + S-adenosyl-L-homocysteine
- TrmD, tRNA G37 N-methylase TrmD (COG0336; EC 2.1.1.228): KS4_RS03120 (WP_145074495.1, 252 aa)
  guanosine(37) in tRNA + S-adenosyl-L-methionine = N(1)-methylguanosine(37) in tRNA + S-adenosyl-L-homocysteine + H(+)
- MnmA, tRNA U34 2-thiouridine synthase MnmA/TrmU, contains the PP-loop ATPase domain (COG0482; EC 2.8.1.13): KS4_RS02695 (WP_145074266.1, 396 aa)
  S-sulfanyl-L-cysteinyl-[protein] + uridine(34) in tRNA + AH2 + ATP = 2-thiouridine(34) in tRNA + L-cysteinyl-[protein] + A + AMP + diphosphate + H(+)
- MnmC, tRNA U34 5-methylaminomethyl-2-thiouridine-forming methyltransferase MnmC (COG4121; EC 2.1.1.61): KS4_RS15690 (WP_145080322.1, 653 aa)
  5-aminomethyl-2-thiouridine(34) in tRNA + S-adenosyl-L-methionine = 5-methylaminomethyl-2-thiouridine(34) in tRNA + S-adenosyl-L-homocysteine + H(+)
- MnmE, tRNA U34 5-carboxymethylaminomethyl modifying GTPase MnmE/TrmE (COG0486): KS4_RS02190 (WP_145074000.1, 376 aa), KS4_RS10630 (WP_145077797.1, 480 aa)
- MnmG, tRNA U34 5-carboxymethylaminomethyl modifying enzyme MnmG/GidA (COG0445): KS4_RS10560 (WP_145077773.1, 623 aa)
- PcnB, tRNA nucleotidyltransferase/poly(A) polymerase (COG0617; EC 2.7.7.72): KS4_RS13210 (WP_200761246.1, 440 aa)
  a tRNA precursor + 2 CTP + ATP = a tRNA with a 3' CCA end + 3 diphosphate
- QueA, S-adenosylmethionine:tRNA-ribosyltransferase-isomerase (queuine synthetase) (COG0809; EC 2.4.99.17): KS4_RS05605 (WP_145075787.1, 376 aa)
  7-aminomethyl-7-carbaguanosine(34) in tRNA + S-adenosyl-L-methionine = epoxyqueuosine(34) in tRNA + adenine + L-methionine + 2 H(+)
- QueC, 7-cyano-7-deazaguanine synthase (queuosine biosynthesis) (COG0603; EC 6.3.4.20): KS4_RS01780 (WP_200761464.1, 217 aa), KS4_RS16620 (WP_145081791.1, 249 aa)
  7-carboxy-7-carbaguanine + NH4(+) + 2 ATP = 7-cyano-7-carbaguanine + 2 AMP + 2 diphosphate + 2 H(+)
- QueD, 6-pyruvoyl-tetrahydropterin synthase (COG0720; EC 4.1.2.50): KS4_RS08360 (WP_145076964.1, 120 aa), KS4_RS14810 (WP_145079836.1, 175 aa), KS4_RS16510 (WP_200761377.1, 266 aa)
  7,8-dihydroneopterin 3'-triphosphate + H2O = 6-carboxy-5,6,7,8-tetrahydropterin + triphosphate + acetaldehyde + 2 H(+)
- QueE, 7-carboxy-7-deazaguanine synthase NrdG/QueE (COG0602; EC:4.3.99.3): KS4_RS08355 (WP_145076963.1, 230 aa)
  6-carboxy-5,6,7,8-tetrahydropterin + H(+) = 7-carboxy-7-carbaguanine + NH4(+)
- QueFC, NADPH-dependent 7-cyano-7-deazaguanine reductase QueF, C-terminal domain (COG0780; EC 1.7.1.13): KS4_RS07165 (WP_145076525.1, 121 aa)
  7-aminomethyl-7-carbaguanine + 2 NADP(+) = 7-cyano-7-carbaguanine + 2 NADPH + 3 H(+)
- QueG, Epoxyqueuosine reductase QueG (queuosine biosynthesis) (COG1600; EC 1.17.99.6): KS4_RS11495 (WP_145078113.1, 392 aa)
  epoxyqueuosine(34) in tRNA + AH2 = queuosine(34) in tRNA + A + H2O
- SpoU, tRNA G18 (ribose-2'-O)-methylase SpoU (COG0566; EC 2.1.1.34): KS4_RS01900 (WP_145073817.1, 312 aa), KS4_RS12145 (WP_145078395.1, 269 aa)
  guanosine(18) in tRNA + S-adenosyl-L-methionine = 2'-O-methylguanosine(18) in tRNA + S-adenosyl-L-homocysteine + H(+)
- TadA, tRNA(Arg) A34 adenosine deaminase TadA (COG0590; EC 3.5.4.33): KS4_RS02465 (WP_200761483.1, 151 aa), KS4_RS03240 (WP_145074558.1, 148 aa), KS4_RS09755 (WP_200761131.1, 187 aa)
  adenosine(34) in tRNA + H2O + H(+) = inosine(34) in tRNA + NH4(+)
- RluF, tRNA(Tyr)-35 pseudouridylate synthase RluF (COG1187): KS4_RS01980 (WP_145073858.1, 344 aa)
- Tgt, Queuine/archaeosine tRNA-ribosyltransferase (COG0343; EC 2.4.2.29): KS4_RS13415 (WP_200761253.1, 451 aa)
  7-aminomethyl-7-carbaguanine + guanosine(34) in tRNA = 7-aminomethyl-7-carbaguanosine(34) in tRNA + guanine
- TilS, tRNA(Ile)-lysidine synthase TilS/MesJ or tRNA-C32 2-thiocytidine synthase TtcA (COG0037; EC 6.3.4.19;EC 2.8.1.-): KS4_RS02780 (WP_145074315.1, 342 aa)
  cytidine(34) in tRNA(Ile2) + L-lysine + ATP = lysidine(34) in tRNA(Ile2) + AMP + diphosphate + H(+)
- Trm4, tRNA-C34 or C48 C5-methylase Trm4/Trm9 (COG0144; EC:2.1.1.229;EC 2.1.1.-): KS4_RS06565 (WP_145076302.1, 455 aa)
  5-(carboxymethyl)uridine(34) in tRNA + S-adenosyl-L-methionine = 5-(2-methoxy-2-oxoethyl)uridine(34) in tRNA + S-adenosyl-L-homocysteine
- Dcm, tRNA-C38 C5-methylase DNMT2/TRDMT1 (COG0270; EC 2.1.1.204): KS4_RS05020 (WP_145075477.1, 532 aa), KS4_RS08715 (WP_234698880.1, 392 aa), KS4_RS11235 (WP_145078019.1, 502 aa)
  cytidine(38) in tRNA + S-adenosyl-L-methionine = 5-methylcytidine(38) in tRNA + S-adenosyl-L-homocysteine + H(+)
- CmoB, tRNA-U34 carboxymethyltransferase CmoB (COG0500; EC 2.5.1.-): KS4_RS09105 (WP_145077244.1, 250 aa), KS4_RS12675 (WP_145078682.1, 207 aa)
- CmoM, tRNA-U34 5-carboxymethoxyuridine methylase CmoM (COG2227; EC:2.1.1.-): KS4_RS01895 (WP_145073814.1, 271 aa), KS4_RS03590 (WP_145074736.1, 260 aa), KS4_RS07375 (WP_200761676.1, 201 aa), KS4_RS09620 (WP_145077429.1, 275 aa), KS4_RS12080 (WP_200761212.1, 263 aa), KS4_RS13265 (WP_145078994.1, 261 aa), KS4_RS14350 (WP_145079579.1, 253 aa)
- TapT, tRNA-U47 aminocarboxypropyltransferase TapT (COG1187; EC:2.5.1.25): KS4_RS01980 (WP_145073858.1, 344 aa)
  a uridine in tRNA + S-adenosyl-L-methionine = a 3-[(3S)-3-amino-3-carboxypropyl]uridine in tRNA + S-methyl-5'-thioadenosine + H(+)
- TrmL, tRNA(Leu) C34 or U34 (ribose-2'-O)-methylase TrmL, contains SPOUT domain (COG0219; EC 2.1.1.207): KS4_RS04670 (WP_145075298.1, 156 aa)
  (1) cytidine(34) in tRNA + S-adenosyl-L-methionine = 2'-O-methylcytidine(34) in tRNA + S-adenosyl-L-homocysteine + H(+). (2) 5-carboxymethylaminomethyluridine(34) in tRNA(Leu) + S-adenosyl-L-methionine = 5-carboxymethylaminomethyl-2'-O-methyluridine(34) in tRNA(Leu) + S-adenosyl-L-homocysteine + H(+)
- TrmR, tRNA 5-hydroxyU34 O-methylase TrmR/YrrM (COG4122; EC 2.1.1.-): KS4_RS02395 (WP_145074106.1, 228 aa)
- TruA, tRNA-U38,U39,U40 pseudouridine synthase TruA (COG0101; EC 5.4.99.12): KS4_RS04825 (WP_145075389.1, 321 aa)
  uridine(38/39/40) in tRNA = pseudouridine(38/39/40) in tRNA
- TruB, tRNA-U55 pseudouridine synthase TruB (COG0130; EC 5.4.99.25): KS4_RS05590 (WP_145075779.1, 250 aa)
  uridine(55) in tRNA = pseudouridine(55) in tRNA
- TruD, tRNA(Glu) U13 pseudouridine synthase TruD (COG0585; EC 5.4.99.27): KS4_RS14345 (WP_145079576.1, 424 aa)
  uridine(13) in tRNA = pseudouridine(13) in tRNA
- Tyw1, Wyosine [tRNA(Phe)-imidazoG37] synthetase (COG0731; EC 4.1.3.44): KS4_RS16015 (WP_145080514.1, 303 aa)
  N(1)-methylguanosine(37) in tRNA(Phe) + pyruvate + S-adenosyl-L-methionine = 4-demethylwyosine(37) in tRNA(Phe) + 5'-deoxyadenosine + L-methionine + CO2 + H2O
Not found in this genome: Bud32 (COG3642), Pcc1 (COG2892), CCA1 (COG1746), Cgi121 (COG1617), Gcd14 (COG2519), Pus10 (COG1258), SEN2 (COG1676), SelU (COG2603), Tan1 (COG1818), Thg1 (COG4021), TiaS (COG1571), TmcA (COG1444), TmcAL (COG1323), Trl1 (COG5324), Trm5 (COG2520), Trm7 (COG0293), TrmA (COG2265), TrmFO (COG1206), TrmJ (COG0565), TrmK (COG2384), TrmN6 (COG4123), TrmO (COG1720), TrmY (COG1901), Trm1 (COG1867), Trm10 (COG2419), Trm14 (COG0116), Tyw3 (COG1590),  (COG2117)
